Thiamine diphosphate biosynthesis in Microbulbifer aggregans

Class: Cofactor biosynthesis. Proteins placed by automatic annotation (unreviewed entries).

Sub-pathway: thiamine diphosphate from thiamine phosphate
Step 1 of 1: thiamine-phosphate kinase (EC 2.7.4.16). Genes: thiL (AUP74_00308, A0A1C9W3Q7)
  thiamine phosphate + ATP = thiamine diphosphate + ADP [RHEA:15913]

Not placed at a step:
Member: tRNA uracil 4-sulfurtransferase (EC 2.8.1.4). Genes: thiI (AUP74_00727, A0A1C9W4Y1)
  [ThiI sulfur-carrier protein]-S-sulfanyl-L-cysteine + a uridine in tRNA + 2 reduced [2Fe-2S]-[ferredoxin] + ATP + H(+) = [ThiI sulfur-carrier protein]-L-cysteine + a 4-thiouridine in tRNA + 2 oxidized [2Fe-2S]-[ferredoxin] + AMP + diphosphate [RHEA:24176]
  [ThiS sulfur-carrier protein]-C-terminal Gly-Gly-AMP + S-sulfanyl-L-cysteinyl-[cysteine desulfurase] + AH2 = [ThiS sulfur-carrier protein]-C-terminal-Gly-aminoethanethioate + L-cysteinyl-[cysteine desulfurase] + A + AMP + 2 H(+) [RHEA:43340]
Other members. Genes: thiD (AUP74_01334, A0A1C9W6K8)
